# Carbohydrate metabolism > nucleotide sugar biosynthesis > UDP-N-acetylglucosamine biosynthesis > de novo biosynthesis

Organism: Olea europaea
Source: MapMan bin assignment (PLAZA 5.0)

Carbohydrate metabolism > nucleotide sugar biosynthesis > UDP-N-acetylglucosamine biosynthesis > de novo biosynthesis > glutamine:fructose-6-phosphate amidotransferase (1):
- Oeu014595.1

Carbohydrate metabolism > nucleotide sugar biosynthesis > UDP-N-acetylglucosamine biosynthesis > de novo biosynthesis > glucosamine 6-phosphate N-acetyltransferase (2):
- Oeu017678.1
- Oeu017679.1

Carbohydrate metabolism > nucleotide sugar biosynthesis > UDP-N-acetylglucosamine biosynthesis > de novo biosynthesis > N-acetylglucosamine-phosphate mutase (1):
Oeu039341.2

Carbohydrate metabolism > nucleotide sugar biosynthesis > UDP-N-acetylglucosamine biosynthesis > de novo biosynthesis > UDP-N-acetylglucosamine pyrophosphorylase (1):
- Oeu058944.1

Identifier: 3.13.9.1
Parent bin: Carbohydrate metabolism > nucleotide sugar biosynthesis > UDP-N-acetylglucosamine biosynthesis
Child terms with annotated genes: Carbohydrate metabolism > nucleotide sugar biosynthesis > UDP-N-acetylglucosamine biosynthesis > de novo biosynthesis > glutamine:fructose-6-phosphate amidotransferase (1); Carbohydrate metabolism > nucleotide sugar biosynthesis > UDP-N-acetylglucosamine biosynthesis > de novo biosynthesis > glucosamine 6-phosphate N-acetyltransferase (2); Carbohydrate metabolism > nucleotide sugar biosynthesis > UDP-N-acetylglucosamine biosynthesis > de novo biosynthesis > N-acetylglucosamine-phosphate mutase (1); Carbohydrate metabolism > nucleotide sugar biosynthesis > UDP-N-acetylglucosamine biosynthesis > de novo biosynthesis > UDP-N-acetylglucosamine pyrophosphorylase (1)
